S-adenosylmethioninamine biosynthesis in Terrilactibacillus tamarindi

Class: Amine and polyamine biosynthesis. Proteins placed by automatic annotation (unreviewed entries).

Sub-pathway: S-adenosylmethioninamine from S-adenosyl-L-methionine
Step 1 of 1: adenosylmethionine decarboxylase (EC 4.1.1.50). Genes: speD (GMB86_06595, A0A6N8CPX3)
  S-adenosyl-L-methionine + H(+) = S-adenosyl 3-(methylsulfanyl)propylamine + CO2 [RHEA:15981]
